Organism: Natranaerobius thermophilus JWNM-WN-LF, genome GCF_000020005.1 (Clostridia); 2 of 33 orthologous groups of one pathway present.

- Rpl7Ae, Ribosomal protein L7Ae (RNA K-turn-binding protein) (COG1358): NTHER_RS01065 (WP_012446677.1, 82 aa), NTHER_RS07305 (WP_052291959.1, 110 aa)
- RPL14A, Ribosomal protein L14E/L6E/L27E (COG2163): NTHER_RS01210 (WP_012446705.1, 93 aa)
Not found in this genome: RPP1A (COG2058), RPL13 (COG4352), RPL15A (COG1632), RPL18A (COG1727), RPL19A (COG2147), RPL20A (COG2157), RPL21A (COG2139), RPL24A (COG2075), RPL30E (COG1911), RPL31A (COG2097), Rpl32e (COG1717), RPL34A (COG2174), Rpl35A (COG2451), RPL43A (COG1997), RPL37A (COG2126), RPL39 (COG2167), RPL40A (COG1552), RPL42A (COG1631), RPS3A (COG1890), RPS4A (COG1471), RPS6A (COG2125), RPS8A (COG2007), RPS17A (COG1383), RPS19A (COG2238), RPS24A (COG2004), RPS25 (COG4901), RPS26B (COG4830), RPS27ae (COG1998), RPS27A (COG2051), RPS28A (COG2053), RPS30 (COG4919)

Pathway or system: Archaeal ribosomal proteins.
